# Glycerolipid metabolism - Halobacterium noricense
KEGG pathway hno00561
Organism: Halobacterium noricense (Prokaryotes > Archaea > Methanobacteriota > Halobacterium)
Projected from a reference pathway through KEGG orthologs, so not all of it need apply to this organism.
Class: Metabolism > Lipid metabolism

Reactions:
- Glycerol => sn-Glycerol 3-phosphate. ATP + Glycerol <=> ADP + sn-Glycerol 3-phosphate (R00847, EC 2.7.1.30). Catalysed by glycerol kinase: glpK (LT974_11675).
- D-Glyceraldehyde <=> D-Glycerate. D-Glyceraldehyde + NAD+ + H2O <=> D-Glycerate + NADH + H+ (R01752, EC 1.2.1.3). Catalysed by aldehyde dehydrogenase (NAD+): LT974_04235, LT974_08660, LT974_08835.
- D-Glycerate => 2-Phospho-D-glycerate. D-Glycerate + ATP <=> 2-Phospho-D-glycerate + ADP (R08572, EC 2.7.1.165). Catalysed by glycerate 2-kinase: LT974_05380.
